# Glycine, serine and threonine metabolism - Chryseobacterium chendengshani
KEGG pathway cchn00260
Organism: Chryseobacterium chendengshani (Prokaryotes > Bacteria > Bacteroidota > Chryseobacterium)
The steps and any description are KEGG's general ones. This genome's genes are matched to them by orthology.
Only part of this genome's gene assignments is listed here.
Class: Metabolism > Amino acid metabolism

Serine is derived from 3-phospho-D-glycerate, an intermediate of glycolysis, and glycine is derived from serine. Threonine is an essential amino acid, which animals cannot synthesize. In bacteria and plants, threonine is derived from aspartate.

Glycine cleavage system (module M00621, partly present):
1. Glycine + Lipoylprotein => [Protein]-S8-aminomethyldihydrolipoyllysine + CO2. Reaction R03425.
2. [Protein]-S8-aminomethyldihydrolipoyllysine + Tetrahydrofolate <=> Dihydrolipoylprotein + 5,10-Methylenetetrahydrofolate + Ammonia (R04125, EC 2.1.2.10). Catalysed by glycine cleavage system T protein (aminomethyltransferase): gcvT (K0U91_00075).
3. Dihydrolipoylprotein => Lipoylprotein. Dihydrolipoylprotein + NAD+ <=> Lipoylprotein + NADH + H+ (R03815, EC 1.8.1.4). Catalysed by dihydrolipoyl dehydrogenase: lpdA (K0U91_11855), lpdA (K0U91_13395).
4. From the substrate of step 2: Glycine + Tetrahydrofolate => Ammonia + 5,10-Methylenetetrahydrofolate. Glycine + Tetrahydrofolate + NAD+ <=> 5,10-Methylenetetrahydrofolate + Ammonia + CO2 + NADH + H+ (R01221, EC 1.4.1.27). Catalysed by dihydrolipoyl dehydrogenase: lpdA; glycine cleavage system T protein (aminomethyltransferase): gcvT.
